# Glutathione metabolism - Rhizobium lentis
KEGG pathway rln00480
Organism: Rhizobium lentis (Prokaryotes > Bacteria > Alphaproteobacteria > Rhizobium)
Projected from a reference pathway through KEGG orthologs, so not all of it need apply to this organism.
Class: Metabolism > Metabolism of other amino acids

[Glutathione biosynthesis, glutamate => glutathione (module M00118, complete in this genome)]
(1) L-Glutamate => gamma-L-Glutamyl-L-cysteine. ATP + L-Glutamate + L-Cysteine <=> ADP + Orthophosphate + gamma-L-Glutamyl-L-cysteine (R00894, EC 6.3.2.2). Catalysed by glutamate---cysteine ligase: J0663_12705.
(2) gamma-L-Glutamyl-L-cysteine => Glutathione. ATP + gamma-L-Glutamyl-L-cysteine + Glycine <=> ADP + Orthophosphate + Glutathione (R00497, EC 6.3.2.3). Catalysed by glutathione synthase: gshB (J0663_10365).

[Further reactions]
* 5-Oxoproline => L-Glutamate. ATP + 5-Oxoproline + 2 H2O <=> ADP + Orthophosphate + L-Glutamate (R00251, EC 3.5.2.9). Catalysed by 5-oxoprolinase (ATP-hydrolysing): J0663_27415; 5-oxoprolinase (ATP-hydrolysing) subunit A: J0663_29470; 5-oxoprolinase (ATP-hydrolysing) subunit C: J0663_29475.
* NADPH + Glutathione disulfide => NADP+ + Glutathione. 2 Glutathione + NADP+ <=> Glutathione disulfide + NADPH + H+ (R00115, EC 1.8.1.7). Catalysed by glutathione reductase (NADPH): gor (J0663_21475).
* Glutathione => Glutathione disulfide. Hydrogen peroxide + 2 Glutathione <=> Glutathione disulfide + 2 H2O (R00274, EC 1.11.1.9). Catalysed by glutathione peroxidase: J0663_16910.
* Glutathione => Cys-Gly + L-Glutamate. Glutathione + H2O <=> Cys-Gly + L-Glutamate (R00494, EC 3.4.19.13). Catalysed by gamma-glutamyltranspeptidase / glutathione hydrolase: ggt (J0663_05550), J0663_08310.
* Cys-Gly => Glycine + L-Cysteine. Cys-Gly + H2O <=> L-Cysteine + Glycine (R00899, EC 3.4.11.1, 3.4.11.2). Catalysed by leucyl aminopeptidase: J0663_09755, J0663_16215; aminopeptidase N: pepN (J0663_15300).
* Glutathione + L-Amino acid => (5-L-Glutamyl)-L-amino acid + Cys-Gly. Glutathione + L-Amino acid <=> Cys-Gly + (5-L-Glutamyl)-L-amino acid (R01262, EC 2.3.2.2). Catalysed by gamma-glutamyltranspeptidase / glutathione hydrolase: ggt, J0663_08310.
* RX + Glutathione => R-S-Glutathione. RX + Glutathione <=> Halide + R-S-Glutathione (R03522, EC 2.5.1.18). Catalysed by glutathione S-transferase: J0663_08080, J0663_10115, J0663_10300, J0663_13690, J0663_14180, J0663_14450, J0663_14495, J0663_14860, J0663_15185, J0663_16345, J0663_21115, J0663_21720, J0663_27860, J0663_28695.
* R-S-Glutathione => R-S-Cysteinylglycine + L-Glutamate. R-S-Glutathione + H2O <=> R-S-Cysteinylglycine + L-Glutamate (R03916, EC 2.3.2.2). Catalysed by gamma-glutamyltranspeptidase / glutathione hydrolase: ggt, J0663_08310.
* R-S-Cysteinylglycine => S-Substituted L-cysteine + Glycine. R-S-Cysteinylglycine + H2O <=> S-Substituted L-cysteine + Glycine (R04951, EC 3.4.11.1, 3.4.11.2). Catalysed by leucyl aminopeptidase: J0663_09755, J0663_16215; aminopeptidase N: pepN.
* Glutathione <=> Cys-Gly + 5-Oxoproline (R11861, EC 4.3.2.7). Catalysed by glutathione-specific gamma-glutamylcyclotransferase: J0663_03560, J0663_06960, J0663_29790.
* Glutathione => Glutathione disulfide. 2 Glutathione + ROOH <=> Glutathione disulfide + H2O + ROH (R12578, EC 1.11.1.27). Catalysed by glutaredoxin/glutathione-dependent peroxiredoxin: J0663_13545.
* NADP+ => NADPH. Isocitrate + NADP+ <=> 2-Oxoglutarate + CO2 + NADPH + H+ (R00267, EC 1.1.1.42). Catalysed by isocitrate dehydrogenase: J0663_21105.
* NADP+ => NADPH. 6-Phospho-D-gluconate + NADP+ <=> D-Ribulose 5-phosphate + CO2 + NADPH + H+ (R01528, EC 1.1.1.44). Catalysed by 6-phosphogluconate dehydrogenase: gnd (J0663_05295), gndA (J0663_21935).
* NADP+ => NADPH. beta-D-Glucose 6-phosphate + NADP+ <=> D-Glucono-1,5-lactone 6-phosphate + NADPH + H+ (R02736, EC 1.1.1.363, 1.1.1.49). Catalysed by glucose-6-phosphate 1-dehydrogenase: zwf (J0663_12320), J0663_14670.
* L-Ornithine => Putrescine. L-Ornithine <=> Putrescine + CO2 (R00670, EC 4.1.1.17). Catalysed by ornithine decarboxylase: J0663_06100, speC (J0663_25690).

[Modules complete in this genome]
* Glutathione biosynthesis, glutamate => glutathione (M00118)
